Organism: Homo sapiens
Evidence: text mining, prediction, high-throughput screens or automatic expansion of pathway diagrams; not curated as such by hand

Text-mined or predicted regulation:
- Transcription factors without a cited paper, each regulates transcription of [this gene product]: CEBPA, CTCF, E2F1, EGR1, ESR1, FOS, MITF, PRDM14, SPI1, STAT1, TFAP2C, TP53 [PAZAR, DoRothEA confidence D]; FOXA1 [PAZAR, ReMap, DoRothEA confidence B]; GATA2 [ARACNe-GTEx, PAZAR, ReMap, DoRothEA confidence B]; HOXA9, HOXB13, MEIS1, NME2, PCGF2, RUNX2, SOX10, XBP1 [ReMap, DoRothEA confidence D]

Target: MYRIP
Identifier: Q8NFW9
Protein name: Rab effector MyRIP